Organism: Klebsiella variicola 342, genome GCF_000019565.1 (Gammaproteobacteria); 9 of 9 orthologous groups of one pathway present.

- NadB, Aspartate oxidase (COG0029; EC 1.4.3.16): KPK_RS05915 (WP_008803761.1, 539 aa)
- NadA, Quinolinate synthase (COG0379; EC 2.5.1.72): KPK_RS18080 (WP_041165456.1, 347 aa)
- NadC, Nicotinate-nucleotide pyrophosphorylase (COG0157; EC 2.4.2.19): KPK_RS21945 (WP_002888684.1, 297 aa)
- PncB, Nicotinate phosphoribosyltransferase (COG1488; EC 6.3.4.21): KPK_RS17055 (WP_032691145.1, 400 aa)
- NadD, Nicotinate mononucleotide adenylyltransferase (COG1057; EC 2.7.7.18): KPK_RS18500 (WP_012542457.1, 216 aa)
- NadE, NAD+ synthase (COG0171; EC 6.3.1.5): KPK_RS15295 (WP_008807746.1, 275 aa)
- NadR, Nicotinamide mononucleotide adenylyltransferase (COG1056; EC 2.7.7.1): KPK_RS22610 (WP_002887802.1, 410 aa)
- PncC, Nicotinamide mononucleotide deamidase (COG1546; EC 3.5.1.42): KPK_RS05305 (WP_012540790.1, 165 aa), KPK_RS13330 (WP_041165363.1, 170 aa)
- NadR3, Ribosylnicotinamide kinase (COG3172; EC 2.7.1.22): KPK_RS22610 (WP_002887802.1, 410 aa)

Pathway or system: NAD biosynthesis.
